# Lipid metabolism > glycerolipid biosynthesis > cardiolipin > cardiolipin synthase

Organism: Oryza sativa Kitaake
Source: MapMan bin assignment (PLAZA 5.0)

Genes assigned to this bin (1):
- OsKitaake01g353900

Identifier: 5.2.8.1
Parent bin: Lipid metabolism > glycerolipid biosynthesis > cardiolipin
